Organism: Intrasporangium chromatireducens Q5-1. Proteins placed by automatic annotation (unreviewed entries).

Sub-pathway: 2-amino-4-hydroxy-6-hydroxymethyl-7,8-dihydropteridine diphosphate from 7,8-dihydroneopterin triphosphate
Step 4 of 4: 2-amino-4-hydroxy-6-hydroxymethyldihydropteridine diphosphokinase (EC 2.7.6.3); dihydroneopterin aldolase (EC 4.1.2.25). Genes: N864_07795 (W9GM93)
  6-hydroxymethyl-7,8-dihydropterin + ATP = (7,8-dihydropterin-6-yl)methyl diphosphate + AMP + H(+) [RHEA:11412]
  7,8-dihydroneopterin = 6-hydroxymethyl-7,8-dihydropterin + glycolaldehyde [RHEA:10540]

Sub-pathway: 7,8-dihydrofolate from 2-amino-4-hydroxy-6-hydroxymethyl-7,8-dihydropteridine diphosphate and 4-aminobenzoate
Step 1 of 2: dihydropteroate synthase (EC 2.5.1.15). Genes: N864_07800 (W9GQN4)
  (7,8-dihydropterin-6-yl)methyl diphosphate + 4-aminobenzoate = 7,8-dihydropteroate + diphosphate [RHEA:19949]

Sub-pathway: 5,6,7,8-tetrahydrofolate from 7,8-dihydrofolate
Step 1 of 1: dihydrofolate reductase (EC 1.5.1.3). Genes: N864_18305 (W9GPG6)
  (6S)-5,6,7,8-tetrahydrofolate + NADP(+) = 7,8-dihydrofolate + NADPH + H(+) [RHEA:15009]

Pathway: tetrahydrofolate biosynthesis (cofactor biosynthesis) in Intrasporangium chromatireducens Q5-1.
